Organism: Marchantia polymorpha
Source: MapMan bin assignment (MapMan store resource 538)

Genes assigned to this bin (1):
- mapoly0005s0096

MapMan bin: Protein modification > lipidation > glycophosphatidylinositol (GPI) anchor addition > GPI pre-assembly > phosphoethanolamine transferase-II (PIG-F)
Identifier: 18.3.4.1.7
Parent bin: Protein modification > lipidation > glycophosphatidylinositol (GPI) anchor addition > GPI pre-assembly
